# External stimuli response > gravity > sensing and signalling

Organism: Salvia bowleyana
Source: MapMan bin assignment (PLAZA 5.0)

External stimuli response > gravity > sensing and signalling > signalling protein factor (LAZY) (6):
- SalBow6G6250
- SalBow7G3116
- SalBow4G3074
- SalBow6G3597
- SalBow6G4216
- SalBow5G1971

External stimuli response > gravity > sensing and signalling > transcription factor (SHR) (1):
- SalBow6G2110

External stimuli response > gravity > sensing and signalling > signalling protein factor (ARG1) (2):
- SalBow8G5243
- SalBow8G3044

Identifier: 26.3.1
Parent bin: External stimuli response > gravity
Child terms with annotated genes: External stimuli response > gravity > sensing and signalling > signalling protein factor (LAZY) (6); External stimuli response > gravity > sensing and signalling > transcription factor (SHR) (1); External stimuli response > gravity > sensing and signalling > signalling protein factor (ARG1) (2)
